L-lysine degradation via saccharopine pathway in Brumicola pallidula DSM 14239 = ACAM 615

Class: Amino-acid degradation. Proteins placed by automatic annotation (unreviewed entries).

Sub-pathway: glutaryl-CoA from L-lysine
Step 6 of 6: dihydrolipoyllysine-residue succinyltransferase (EC 2.3.1.61). Genes: sucB (GPAL_1343, K6YW40)
  N(6)-[(R)-dihydrolipoyl]-L-lysyl-[protein] + succinyl-CoA = N(6)-[(R)-S(8)-succinyldihydrolipoyl]-L-lysyl-[protein] + CoA [RHEA:15213]
